FoF1-type ATP synthase in Paraphotobacterium marinum NSCS20N07D

Genome GCF_002216855.1 (Gammaproteobacteria); 8 of 12 orthologous groups present.

- AtpA, FoF1-type ATP synthase, alpha subunit (COG0056; EC 7.1.2.2): CF386_RS03275 (WP_089073036.1, 513 aa)
- AtpD, FoF1-type ATP synthase, beta subunit (COG0055; EC 7.1.2.2): CF386_RS03265 (WP_089073034.1, 470 aa)
- AtpG, FoF1-type ATP synthase, gamma subunit (COG0224; EC 7.1.2.2): CF386_RS03270 (WP_089073035.1, 288 aa)
- AtpH, FoF1-type ATP synthase, delta subunit (COG0712; EC 7.1.2.2): CF386_RS03280 (WP_089073037.1, 177 aa)
- AtpC, FoF1-type ATP synthase, epsilon subunit (COG0355; EC 7.1.2.2): CF386_RS03260 (WP_089073033.1, 140 aa)
- AtpB, FoF1-type ATP synthase, membrane subunit a (COG0356; EC 7.1.2.2): CF386_RS03295 (WP_089073039.1, 266 aa)
- AtpF, FoF1-type ATP synthase, membrane subunit b or b' (COG0711; EC 7.1.2.2): CF386_RS03285 (WP_089073749.1, 156 aa)
- AtpE, FoF1-type ATP synthase, membrane subunit c/Archaeal/vacuolar-type H+-ATPase, subunit K (COG0636; EC 7.1.2.2): CF386_RS03290 (WP_089073038.1, 81 aa)
Not found in this genome: AtpI (COG3312), AtpZ (COG5336), Atp1 (COG5756), AtpR (COG5757)
